Organism: Schrenkiella parvula
Source: MapMan bin assignment (PLAZA 5.0)

Genes assigned to this bin (1):
- Sp1g01000

MapMan bin: Coenzyme metabolism > molybdenum cofactor biosynthesis > precursor Z biosynthesis > accessory protein (CNX3)
Identifier: 7.1.1.2
Parent bin: Coenzyme metabolism > molybdenum cofactor biosynthesis > precursor Z biosynthesis
